A KEGG organism pathway
Organism: Pigmentiphaga aceris (Prokaryotes > Bacteria > Betaproteobacteria > Pigmentiphaga)
The steps and any description are KEGG's general ones. This genome's genes are matched to them by orthology.

[Reactions]
- 2-Hydroxy-2,4-pentadienoate => 4-Hydroxy-2-oxopentanoate. 2-Hydroxy-2,4-pentadienoate + H2O <=> 4-Hydroxy-2-oxopentanoate (R02601, EC 4.2.1.80). Catalysed by 2-keto-4-pentenoate hydratase: FXN63_01910, FXN63_09300.
- 2-(1,2-Epoxy-1,2-dihydrophenyl)acetyl-CoA <=> 2-Oxepin-2(3H)-ylideneacetyl-CoA (R09837, EC 5.3.3.18). Catalysed by 2-(1,2-epoxy-1,2-dihydrophenyl)acetyl-CoA isomerase: FXN63_06480.
- 3-Oxo-5,6-dehydrosuberyl-CoA => 5-Carboxy-2-pentenoyl-CoA. 3-Oxo-5,6-dehydrosuberyl-CoA + CoA <=> 5-Carboxy-2-pentenoyl-CoA + Acetyl-CoA (R09839, EC 2.3.1.223). Catalysed by 2-(1,2-epoxy-1,2-dihydrophenyl)acetyl-CoA isomerase: FXN63_06480.
- 5-Carboxy-2-pentenoyl-CoA => (3S)-3-Hydroxyadipyl-CoA. 5-Carboxy-2-pentenoyl-CoA + H2O <=> (3S)-3-Hydroxyadipyl-CoA (R06942, EC 4.2.1.17). Catalysed by enoyl-CoA hydratase: FXN63_03560.
- (3S)-3-Hydroxyadipyl-CoA => 3-Oxoadipyl-CoA. (3S)-3-Hydroxyadipyl-CoA + NAD+ <=> 3-Oxoadipyl-CoA + NADH + H+ (R06941, EC 1.1.1.157). Catalysed by 3-hydroxybutyryl-CoA dehydrogenase: FXN63_25925.
- Phenylpyruvate <=> L-Phenylalanine. L-Phenylalanine + 2-Oxoglutarate <=> Phenylpyruvate + L-Glutamate (R00694, EC 2.6.1.1, 2.6.1.57, 2.6.1.9). Catalysed by aspartate aminotransferase: FXN63_06400, FXN63_21660, FXN63_23765; histidinol-phosphate aminotransferase: FXN63_19600, FXN63_21305; aromatic-amino-acid transaminase: FXN63_01715, FXN63_08680.
- D-Phenylalanine => Phenylpyruvate. D-Phenylalanine + H2O + Quinone <=> Phenylpyruvate + Ammonia + Hydroquinone (R01374, EC 1.4.5.1). Catalysed by D-amino-acid dehydrogenase: FXN63_00200, FXN63_00210, FXN63_19210, FXN63_08975.
- Phenylpyruvate => 2-Hydroxyphenylacetate. Phenylpyruvate + Oxygen <=> 2-Hydroxyphenylacetate + CO2 (R01372, EC 1.13.11.27). Catalysed by 4-hydroxyphenylpyruvate dioxygenase: hppD (FXN63_01705), FXN63_25350.
- D-Phenylalanine <=> Phenylpyruvate. D-Phenylalanine + 2-Oxoglutarate <=> Phenylpyruvate + D-Glutamate (R01582, EC 2.6.1.21). Catalysed by D-alanine transaminase: FXN63_24210.
- 2-Phenylacetamide => Phenylacetic acid. 2-Phenylacetamide + H2O <=> Phenylacetic acid + Ammonia (R02540, EC 3.5.1.4). Catalysed by amidase: FXN63_03065, FXN63_00380, FXN63_18855, FXN63_20050, FXN63_12185, FXN63_12780, FXN63_24690, FXN63_19545, FXN63_09575.
- L-Phenylalanine => L-Tyrosine. Tetrahydrobiopterin + L-Phenylalanine + Oxygen <=> Dihydrobiopterin + L-Tyrosine + H2O (R01795, EC 1.14.16.1). Catalysed by phenylalanine-4-hydroxylase: FXN63_15025.

Name of this pathway: Phenylalanine metabolism - Pigmentiphaga aceris
KEGG pathway pacr00360
Class: Metabolism > Amino acid metabolism
